Protoporphyrin-IX biosynthesis in Sphingobacterium puteale

Class: Porphyrin-containing compound metabolism. Proteins placed by automatic annotation (unreviewed entries).

Sub-pathway: 5-aminolevulinate from L-glutamyl-tRNA(Glu)
Step 1 of 2: glutamyl-tRNA reductase (EC 1.2.1.70). Genes: hemA (D7322_12465, A0A420VYW9)
  (S)-4-amino-5-oxopentanoate + tRNA(Glu) + NADP(+) = L-glutamyl-tRNA(Glu) + NADPH + H(+) [RHEA:12344]
Step 2 of 2: glutamate-1-semialdehyde 2,1-aminomutase (EC 5.4.3.8). Genes: hemL (D7322_12445, A0A420VZD6)
  (S)-4-amino-5-oxopentanoate = 5-aminolevulinate [RHEA:14265]

Sub-pathway: coproporphyrinogen-III from 5-aminolevulinate
Step 1 of 4: porphobilinogen synthase (EC 4.2.1.24). Genes: hemB (D7322_12455, A0A420VZH2)
  2 5-aminolevulinate = porphobilinogen + 2 H2O + H(+) [RHEA:24064]
Step 4 of 4: uroporphyrinogen decarboxylase (EC 4.1.1.37). Genes: hemE (D7322_26250, A0A420VQN4)
  uroporphyrinogen III + 4 H(+) = coproporphyrinogen III + 4 CO2 [RHEA:19865]

Sub-pathway: protoporphyrinogen-IX from coproporphyrinogen-III (AdoMet route)
Step 1 of 1: coproporphyrinogen dehydrogenase (EC 1.3.98.3). Genes: hemN (D7322_27630, A0A420VPV8)
  coproporphyrinogen III + 2 S-adenosyl-L-methionine = protoporphyrinogen IX + 2 5'-deoxyadenosine + 2 L-methionine + 2 CO2 [RHEA:15425]

Sub-pathway: protoporphyrin-IX from protoporphyrinogen-IX
Step 1 of 1. Genes: D7322_26255 (A0A420VQF9)
  protoporphyrinogen IX + 3 A = protoporphyrin IX + 3 AH2 [RHEA:62000]
